Organism: Leptospirillum ferrodiazotrophum. Proteins placed by automatic annotation (unreviewed entries).

Sub-pathway: 7,8-diaminononanoate from 8-amino-7-oxononanoate (SAM route)
Step 1 of 1: adenosylmethionine--8-amino-7-oxononanoate transaminase (EC 2.6.1.62). Genes: bioA (UBAL3_95680050, C6I0F7)
  (8S)-8-amino-7-oxononanoate + S-adenosyl-L-methionine = S-adenosyl-4-methylsulfanyl-2-oxobutanoate + (7R,8S)-7,8-diammoniononanoate [RHEA:16861]

Sub-pathway: biotin from 7,8-diaminononanoate
Step 2 of 2: biotin synthase (EC 2.8.1.6). Genes: bioB (UBAL3_80420042, C6HWB4)
  (4R,5S)-dethiobiotin + (sulfur carrier)-SH + 2 reduced [2Fe-2S]-[ferredoxin] + 2 S-adenosyl-L-methionine = (sulfur carrier)-H + biotin + 2 5'-deoxyadenosine + 2 L-methionine + 2 oxidized [2Fe-2S]-[ferredoxin] [RHEA:22060]

Not placed at a step:
Other members. Genes: UBAL3_24060056 (C6HTS5)

Pathway: biotin biosynthesis (cofactor biosynthesis) in Leptospirillum ferrodiazotrophum.
